A KEGG organism pathway
Organism: Huiozyma naganishii (Eukaryotes > Fungi > Ascomycetes > Saccharomycetes)
The steps and any description are KEGG's general ones. This genome's genes are matched to them by orthology.

[Genes]
- KNAG0H03150 (KNAG_0H03150): hypothetical protein [K02326; EC 2.7.7.7]
- KNAG0A03200 (KNAG_0A03200): transcription initiation factor TFIID/TFIIF subunit [K03140]
- KNAG0J01480 (KNAG_0J01480): transcription initiation factor TFIID/TFIIF subunit [K03140]
- KNAG0A02660 (KNAG_0A02660): hypothetical protein [K04499; EC 5.6.2.4]
- KNAG0A01160 (KNAG_0A01160): hypothetical protein [K06067; EC 3.5.1.98]
- KNAG0C05130 (KNAG_0C05130): transformation/transcription domain-associated protein [K08874]
- KNAG0A03670 (KNAG_0A03670): histone-binding protein RBBP4 [K10752]
- KNAG0E00980 (KNAG_0E00980): histone-binding protein RBBP4 [K10752]
- KNAG0A04360 (KNAG_0A04360): histone H2A [K11251]
- KNAG0I01670 (KNAG_0I01670): histone H2A [K11251]
- KNAG0K01430 (KNAG_0K01430): histone H2A [K11251]
- KNAG0G02560 (KNAG_0G02560): hypothetical protein [K11304; EC 2.3.1.48]
- KNAG0E03310 (KNAG_0E03310): enhancer of polycomb-like protein [K11322]
- KNAG0D03400 (KNAG_0D03400): DNA methyltransferase 1-associated protein 1 [K11324]
- KNAG0D00840 (KNAG_0D00840): hypothetical protein [K11338; EC 5.6.2.3]
- KNAG0D02210 (KNAG_0D02210): mortality factor 4-like protein 1 [K11339]
- KNAG0H03440 (KNAG_0H03440): YEATS domain-containing protein 4 [K11341]
- KNAG0D01520 (KNAG_0D01520): chromatin modification-related protein EAF6 [K11344]
- KNAG0B01920 (KNAG_0B01920): actin-related protein 4 [K11400]
- KNAG0A06980 (KNAG_0A06980): SWI/SNF-related matrix-associated actin-dependent regulator of chromatin subfamily B member 1 [K11648]
- KNAG0F02250 (KNAG_0F02250): SWI/SNF-related matrix-associated actin-dependent regulator of chromatin subfamily A member 5 [K11654; EC 5.6.2.-]
- KNAG0G03130 (KNAG_0G03130): SWI/SNF-related matrix-associated actin-dependent regulator of chromatin subfamily A member 5 [K11654; EC 5.6.2.-]
- KNAG0M00560 (KNAG_0M00560): SWI/SNF-related matrix-associated actin-dependent regulator of chromatin subfamily A member 5 [K11654; EC 5.6.2.-]
- KNAG0B05310 (KNAG_0B05310): chromatin accessibility complex protein 1 [K11656]
- KNAG0C05310 (KNAG_0C05310): helicase SRCAP/SWR1 [K11661; EC 5.6.2.-]
- KNAG0G02010 (KNAG_0G02010): actin-related protein 6 [K11662]
- KNAG0B03500 (KNAG_0B03500): zinc finger HIT domain-containing protein 1 [K11663]
- KNAG0K02120 (KNAG_0K02120): vacuolar protein sorting-associated protein 72 [K11664]
- KNAG0I00650 (KNAG_0I00650): chromatin-remodeling ATPase INO80 [K11665; EC 5.6.2.-]
- KNAG0G00440 (KNAG_0G00440): INO80 complex subunit C [K11667]
- KNAG0I01860 (KNAG_0I01860): actin-related protein 5 [K11672]
- KNAG0B04020 (KNAG_0B04020): actin-related protein 8 [K11673]
- KNAG0E02870 (KNAG_0E02870): Ino eighty subunit 2 [K11676]
- KNAG0E03360 (KNAG_0E03360): Ino eighty subunit 3 [K11677]
- KNAG0M00900 (KNAG_0M00900): Ino eighty subunit 4 [K11678]
- KNAG0K01480 (KNAG_0K01480): non-histone protein 10 [K11680]

Name of this pathway: ATP-dependent chromatin remodeling - Huiozyma naganishii
KEGG pathway kng03082
Class: Genetic Information Processing > Chromosome
